Pathway: Oxidative phosphorylation - Psychrobacter alimentarius
KEGG pathway pali00190
Organism: Psychrobacter alimentarius (Prokaryotes > Bacteria > other Gammaproteobacteria > Psychrobacter)
The steps and any description are KEGG's general ones. This genome's genes are matched to them by orthology.
Class: Metabolism > Energy metabolism

[Reactions]
- Succinate + Quinone => Fumarate + Hydroquinone. Quinone + Succinate <=> Hydroquinone + Fumarate (R02164, EC 1.3.5.1). Catalysed by succinate dehydrogenase flavoprotein subunit: A3K91_0129; succinate dehydrogenase iron-sulfur subunit: A3K91_0130; succinate dehydrogenase cytochrome b subunit: A3K91_0127; succinate dehydrogenase membrane anchor subunit: A3K91_0128.
- Ubiquinone + NADH + H+ => Ubiquinol + NAD+. Ubiquinone + NADH + H+ + 4 H+ <=> Ubiquinol + NAD+ + 4 H+ (R11945, EC 7.1.1.2). Catalysed by NADH-quinone oxidoreductase subunit A: A3K91_0675; NADH-quinone oxidoreductase subunit B: A3K91_0676; NADH-quinone oxidoreductase subunit E: A3K91_0678; NADH-quinone oxidoreductase subunit F: A3K91_0679; NADH-quinone oxidoreductase subunit G: A3K91_0680; NADH-quinone oxidoreductase subunit H: A3K91_0681; NADH-quinone oxidoreductase subunit I: A3K91_0682; NADH-quinone oxidoreductase subunit J: A3K91_0683; NADH-quinone oxidoreductase subunit K: A3K91_0684; NADH-quinone oxidoreductase subunit L: A3K91_0685; NADH-quinone oxidoreductase subunit M: A3K91_0686; NADH-quinone oxidoreductase subunit N: A3K91_0687; NADH-quinone oxidoreductase subunit C/D: A3K91_0677.

[Other genes on the map]
- A3K91_0924: Ubiquinol-cytochrome c reductase iron-sulfur subunit [K00411; EC 7.1.1.8]
- A3K91_0923: Cytochrome b [K00412]
- A3K91_0922: Cytochrome C [K00413]
- A3K91_0647: Protoheme IX farnesyltransferase 2 [K02257; EC 2.5.1.141]
- A3K91_0646: Cytochrome O ubiquinol oxidase subunit IV [K02300]
- A3K91_1838: Cytochrome c oxidase subunit CcoN [K00404; EC 7.1.1.9]
- A3K91_1839: Cytochrome c oxidase subunit CcoO [K00405]
- A3K91_1840: Cytochrome c oxidase subunit CcoQ [K00407]
- A3K91_1841: Cytochrome c oxidase subunit CcoP [K00406]
- A3K91_0645: Cytochrome O ubiquinol oxidase subunit III [K02299]
- A3K91_0644: Cytochrome O ubiquinol oxidase subunit I [K02298; EC 7.1.1.3]
- A3K91_0643: Cytochrome O ubiquinol oxidase [K02297; EC 7.1.1.3]
- A3K91_0819: cytochrome D ubiquinol oxidase subunit I [K00425; EC 7.1.1.7]
- A3K91_0818: Putative cytochrome bd2, subunit II [K00426; EC 7.1.1.7]
- A3K91_2168: cytochrome C [K08738]
- A3K91_2578: ATP synthase subunit alpha [K02111; EC 7.1.2.2, 7.2.2.1]
- A3K91_2576: ATP synthase subunit beta [K02112; EC 7.1.2.2, 7.2.2.1]
- A3K91_2577: ATP synthase gamma chain [K02115]
- A3K91_2579: ATP synthase subunit delta [K02113]
- A3K91_2575: ATP synthase epsilon chain [K02114]
- A3K91_2582: ATP synthase subunit a [K02108]
- A3K91_2580: ATP synthase subunit b [K02109]
- A3K91_2581: F0F1 ATP synthase subunit C [K02110]
- A3K91_1045: Inorganic pyrophosphatase [K01507; EC 3.6.1.1]
- A3K91_2104: Polyphosphate kinase [K00937; EC 2.7.4.1]
- A3K91_1026: UDP-galactose-lipid carrier transferase [K22468; EC 2.7.4.34]

[Modules complete in this genome]
- Cytochrome c oxidase, cbb3-type (M00156)
- NADH:quinone oxidoreductase, prokaryotes (M00144)
- Succinate dehydrogenase, prokaryotes (M00149)
- Cytochrome bc1 complex respiratory unit (M00151)
- Cytochrome o ubiquinol oxidase (M00417)
- F-type ATPase, prokaryotes and chloroplasts (M00157)
